# Nutrient uptake > nitrogen assimilation > nitrate uptake system > nitrate-CPK-NLP signalling network > transcription factor (NLP6/7)

Organism: Oryza sativa Japonica Group
Source: MapMan bin assignment (MapMan store resource 541)

Genes assigned to this bin (1):
- LOC4327787 (protein NLP3-like)

Identifier: 25.1.2.4.2
Parent bin: Nutrient uptake > nitrogen assimilation > nitrate uptake system > nitrate-CPK-NLP signalling network
